Organism: Saitoella complicata NRRL Y-17804. Proteins placed by automatic annotation (unreviewed entries).

Sub-pathway: CTP from cytidine
Step 1 of 3: uridine/cytidine kinase (EC 2.7.1.48). Genes: G7K_1207-t1 (A0A0E9NB15)
  uridine + ATP = UMP + ADP + H(+) [RHEA:16825]
  cytidine + ATP = CMP + ADP + H(+) [RHEA:24674]

Pathway: CTP biosynthesis via salvage pathway (pyrimidine metabolism) in Saitoella complicata NRRL Y-17804.
